Lysine biosynthesis - Ligilactobacillus agilis
KEGG pathway lagl00300
Organism: Ligilactobacillus agilis (Prokaryotes > Bacteria > Bacilli > Ligilactobacillus)
Projected from a reference pathway through KEGG orthologs, so not all of it need apply to this organism.
Class: Metabolism > Amino acid metabolism

Lysine biosynthesis, acetyl-DAP pathway, aspartate => lysine (module M00525, complete in this genome):
1) L-Aspartate => 4-Phospho-L-aspartate. ATP + L-Aspartate <=> ADP + 4-Phospho-L-aspartate (R00480, EC 2.7.2.4). Catalysed by aspartate kinase: BEN83_05780, BEN83_05790.
2) 4-Phospho-L-aspartate => L-Aspartate 4-semialdehyde. L-Aspartate 4-semialdehyde + Orthophosphate + NADP+ <=> 4-Phospho-L-aspartate + NADPH + H+ (R02291, EC 1.2.1.11). Catalysed by aspartate-semialdehyde dehydrogenase: BEN83_05455.
3) L-Aspartate 4-semialdehyde => (2S,4S)-4-Hydroxy-2,3,4,5-tetrahydrodipicolinate. L-Aspartate 4-semialdehyde + Pyruvate <=> (2S,4S)-4-Hydroxy-2,3,4,5-tetrahydrodipicolinate + H2O (R10147, EC 4.3.3.7). Catalysed by 4-hydroxy-tetrahydrodipicolinate synthase: BEN83_05540.
4) (2S,4S)-4-Hydroxy-2,3,4,5-tetrahydrodipicolinate => 2,3,4,5-Tetrahydrodipicolinate. 2,3,4,5-Tetrahydrodipicolinate + NAD+ + H2O <=> (2S,4S)-4-Hydroxy-2,3,4,5-tetrahydrodipicolinate + NADH + H+ (R04198, EC 1.17.1.8). Catalysed by 4-hydroxy-tetrahydrodipicolinate reductase: BEN83_04180. Alternatively: 2,3,4,5-Tetrahydrodipicolinate + NADP+ + H2O <=> (2S,4S)-4-Hydroxy-2,3,4,5-tetrahydrodipicolinate + NADPH + H+ (R04199, EC 1.17.1.8). Catalysed by 4-hydroxy-tetrahydrodipicolinate reductase: BEN83_04180.
5) 2,3,4,5-Tetrahydrodipicolinate => N-Acetyl-L-2-amino-6-oxopimelate. 2,3,4,5-Tetrahydrodipicolinate + Acetyl-CoA + H2O <=> N-Acetyl-L-2-amino-6-oxopimelate + CoA (R04364, EC 2.3.1.89). Catalysed by tetrahydrodipicolinate N-acetyltransferase: BEN83_01425.
6) N-Acetyl-L-2-amino-6-oxopimelate => N6-Acetyl-LL-2,6-diaminoheptanedioate. N6-Acetyl-LL-2,6-diaminoheptanedioate + 2-Oxoglutarate <=> N-Acetyl-L-2-amino-6-oxopimelate + L-Glutamate (R04467, EC 2.6.1.-). Catalysed by aminotransferase: BEN83_04420.
7) N6-Acetyl-LL-2,6-diaminoheptanedioate <=> LL-2,6-Diaminoheptanedioate. N6-Acetyl-LL-2,6-diaminoheptanedioate + H2O <=> Acetate + LL-2,6-Diaminoheptanedioate (R02733, EC 3.5.1.47). Catalysed by N-acetyldiaminopimelate deacetylase: BEN83_01430.
8) LL-2,6-Diaminoheptanedioate <=> meso-2,6-Diaminoheptanedioate (R02735, EC 5.1.1.7). Catalysed by diaminopimelate epimerase: BEN83_05695.
9) meso-2,6-Diaminoheptanedioate => L-Lysine. meso-2,6-Diaminoheptanedioate <=> L-Lysine + CO2 (R00451, EC 4.1.1.20). Catalysed by diaminopimelate decarboxylase: BEN83_05190.

Further reactions:
N-Succinyl-2-L-amino-6-oxoheptanedioate <=> N-Succinyl-LL-2,6-diaminoheptanedioate. N-Succinyl-LL-2,6-diaminoheptanedioate + 2-Oxoglutarate <=> N-Succinyl-2-L-amino-6-oxoheptanedioate + L-Glutamate (R04475, EC 2.6.1.17). Catalysed by acetylornithine/N-succinyldiaminopimelate aminotransferase: argD (BEN83_00015).
meso-2,6-Diaminoheptanedioate => UDP-N-acetylmuramoyl-L-alanyl-gamma-D-glutamyl-meso-2,6-diaminopimelate. ATP + UDP-N-acetylmuramoyl-L-alanyl-D-glutamate + meso-2,6-Diaminoheptanedioate <=> ADP + Orthophosphate + UDP-N-acetylmuramoyl-L-alanyl-gamma-D-glutamyl-meso-2,6-diaminopimelate (R02788, EC 6.3.2.13). Catalysed by UDP-N-acetylmuramoyl-L-alanyl-D-glutamate--2,6-diaminopimelate ligase: BEN83_05755.
UDP-N-acetylmuramoyl-L-alanyl-gamma-D-glutamyl-meso-2,6-diaminopimelate => UDP-N-acetylmuramoyl-L-alanyl-D-glutamyl-6-carboxy-L-lysyl-D-alanyl-D-alanine. ATP + UDP-N-acetylmuramoyl-L-alanyl-gamma-D-glutamyl-meso-2,6-diaminopimelate + D-Alanyl-D-alanine <=> ADP + Orthophosphate + UDP-N-acetylmuramoyl-L-alanyl-D-glutamyl-6-carboxy-L-lysyl-D-alanyl-D-alanine (R04617, EC 6.3.2.10). Catalysed by UDP-N-acetylmuramoyl-tripeptide--D-alanyl-D-alanine ligase: BEN83_00115.
L-Homoserine <=> L-Aspartate 4-semialdehyde. L-Homoserine + NAD+ <=> L-Aspartate 4-semialdehyde + NADH + H+ (R01773, EC 1.1.1.3). Catalysed by homoserine dehydrogenase: BEN83_10045.
L-Homoserine <=> L-Aspartate 4-semialdehyde. L-Homoserine + NADP+ <=> L-Aspartate 4-semialdehyde + NADPH + H+ (R01775, EC 1.1.1.3). Catalysed by homoserine dehydrogenase: BEN83_10045.

Modules complete in this genome:
Lysine biosynthesis, acetyl-DAP pathway, aspartate => lysine (M00525)
